Organism: Brassica rapa ssp. Pekinensis
Source: ChinesecabbageCyc enzyme list, placed on PMN pathways by enzyme name (computationally predicted pathway/genome database)

Reaction steps:
1. S-methyl-5-thio-α-D-ribose 1-phosphate => 5-(methylsulfanyl)-ribulose 1-phosphate (EC 5.3.1.23)
   enzyme: 5-methylthioribose-1-phosphate isomerase, encoded by BRAA07G007230.3.5C
2. 5-(methylsulfanyl)-ribulose 1-phosphate => 5-(methylsulfanyl)-2,3-dioxopentyl 1-phosphate + H2O (EC 4.2.1.109)
   enzyme: methylthioribulose-1-phosphate dehydratase, encoded by BRAA10G012390.3.5C, BRAA02G014740.3.5C
3. 5-(methylsulfanyl)-2,3-dioxopentyl 1-phosphate => H+ + 2-hydroxy-5-(methylsulfanyl)-3-oxopent-1-enyl 1-phosphate (EC 5.3.2.5)
   no enzyme is linked to this step in the database
4. 2-hydroxy-5-(methylsulfanyl)-3-oxopent-1-enyl 1-phosphate + H2O => 1,2-dihydroxy-5-(methylsulfanyl)pent-1-en-3-one + phosphate (EC 3.1.3.87)
   no enzyme is linked to this step in the database
5. 1,2-dihydroxy-5-(methylsulfanyl)pent-1-en-3-one + dioxygen => H+ + 4-(methylsulfanyl)-2-oxobutanoate + formate (EC 1.13.11.54)
   enzyme: 1,2-dihydroxy-5-(methylthio)pent-1-en-3-one:oxygen oxidoreductase (formate-forming), encoded by BRAA09G020880.3.5C, BRAA01G022160.3.5C, BRAA02G031970.3.5C
6. 2-oxoglutaramate + L-methionine <=> L-glutamine + 4-(methylsulfanyl)-2-oxobutanoate (EC 2.6.1)
   enzyme: 2-oxo-4-methylthiobutanoate-glutamine aminotransferase, encoded by BRAA07G027960.3.5C
7. 2-oxoglutaramate + H2O => 2-oxoglutarate + ammonium (EC 3.5.1.3, 3.5.1.111)
   no enzyme is linked to this step in the database

Genes (7): BRAA07G007230.3.5C, BRAA10G012390.3.5C, BRAA02G014740.3.5C, BRAA09G020880.3.5C, BRAA01G022160.3.5C, BRAA02G031970.3.5C, BRAA07G027960.3.5C

The pathway described above is: S-methyl-5-thio-α-D-ribose 1-phosphate degradation I

Identifier: PWY-4361
Pathway class: S-methyl-5-thio-α-D-ribose 1-phosphate Degradation
Part of: L-methionine salvage cycle II (plants)
Linked pathways: S-methyl-5-thio-α-D-ribose 1-phosphate -> S-methyl-5'-thioadenosine degradation II; L-methionine -> S-adenosyl-L-methionine biosynthesis

Summary (from the reference record of this pathway):
General Background Polyamines, organic molecules with multiple amino groups, are critical for proper regulation of the cell cycle, and are synthesized in large amounts in rapidly growing cells. During polyamine synthesis L-methionine is consumed through the utilization of S-adenosyl-L-methionine (SAM), in a reaction that releases S-methyl-5'-thioadenosine (MTA) (see the pathway spermidine biosynthesis I for an example). MTA is a strong inhibitor of polyamine biosynthesis and transmethylation reactions, and its concentration is tightly regulated. This control is achieved through the methionine salvage I (bacteria and plants) pathway, where MTA is recycled through a series of reactions that convert its 5-methylthio-D-ribose moiety to L-methionine. About This Pathway The methionine salvage pathway is found in a wide variety of organisms, including bacteria, protozoa, plants and mammals. It has been partially characterized for a number of organisms, including rat [PMID 7852397, 7068632, 7007366], plants, yeast [PMID 3906034], bacteria and protozal parasites [PMID 8585735, 11443076]. The best characterized pathway is from the Gram-negative bacterium Klebsiella pneumoniae [PMID 8694776, 11371200, 9880484, 7852397, 8227039]. However, the initial steps of the methionine salvage pathway, between S-methyl-5'-thioadenosine (MTA) and 5-methylthioribulose-1-phosphate (MTRP), are different between microorganisms (such as the bacteria Klebsiella pneumoniae [PMID 8694776] and Bacillus subtilis [PMID 12022921]), protozoa (such as Giardia intestinalis and Plasmodium falciparum [PMID 2854458]) and mammalian cells. This pathway shows the methionine salvage pathway utilized by most bacteria. In all cases, MTRP is subsequently recycled to L-methionine by the same route. This metabolic differences in the first step of the pathway are being exploited for developing new drugs targeted against pathogenic microorganisms that utilize the MTA nucleosidase-MTR kinase pathway [PMID 2854458, 2153115, 1929327]. MTRP is coverted to 5-(methylthio)-2,3-dioxopentyl phosphate by the extraction of a water molecule, and the later is converted to 1,2-dihydroxy-5-(methylthio)pent-1-en-3-one by the enzyme 2,3-diketo-5-methylthiopentyl-1-phosphate enolase, which at least in some strains, such as Bacillus subtilis, is a member of the RubisCO protein family [PMID 17352497]. 1,2-dihydroxy-5-(methylthio)pent-1-en-3-one can be oxidized to 2-oxo-4-methylthiobutanoate (KMTB) non-enzymatically in the presence of air [PMID 7852397]. However, in the cell this reaction is catalyzed by the enzyme acireductone dioxygenase [Ni(II)-requiring] [PMID 11371200, 9880484]. It is yet unknown whether the non-enzymatic reaction occurs in vivo [PMID 7852397]. 1,2-dihydroxy-5-(methylthio)pent-1-en-3-one can also be oxidized to formate and 3-S-methylmercaptopropionate, which is a shunt of the methionine salvage pathway (see methylthiopropionate biosynthesis) [PMID 11371200, 9880484, 7852397]. Interestingly, the two reactions are catalyzed by enzymes that share a common polypeptide sequence and differ only in the metal ion present. The Fe-ARD enzyme catalyzes the conversion to 2-oxo-4-methylthiobutanoate, while the Ni-ARD enzyme produces 3-S-methylmercaptopropionate [PMID 12022880]. The purpose of this off-pathway reaction is yet unknown; it may, however, provide a mechanism for regulating L-methionine levels in vivo [PMID 11371200]. This Pathway in Plants: In plants, this methionine recycling pathway is known as the MTA or Yang Cycle. While studying the production of ethylene in apple fruit tissue, Baur and Yang noted that, although methionine was in quantities sufficient for the production of ethylene only for a few hours, ethylene was being produced for months. Since no volatile sulfur was detected, it was postulated that it was recycled to replenish the methionine pool. It was later shown that the methylthio group of MTA was recycled to methionine via 5'-methylthioribose (MTR) and 5'-methylthioribose-1-phosphate (MTR-1-P). It was initially thought that this methylthio group was transferred to a four carbon acceptor molecule such as homoserine to regenerate methionine. Later studies however showed that in plants, like in yeast cells, rat liver and bacterial extracts, the ribose moiety of MTA was also incorporated into the 2-aminobutyrate moiety of methionine. In animals, MTA is also recycled to methionine but not through the production of MTR. Instead, MTA is phosphorolytically cleaved by MTA phosphorylase (EC 2.4.2.28) to yield MTR-1-P. Although the participation of α-keto-γ-methylthiobutyric acid (KMB) as an intermediate in the Yang Cycle has been demonstrated in avocado extracts, little is known of the exact nature of the intermediates involved in the rest of the cycle. Key Notes on the plant Enzymes: Few enzymes have been characterized in plants for this pathway, and even fewer have been characterized with nucleic and/or protein sequences. The section of the pathway from SAM to MTR is fairly well characterized with enzymes purified from several species: methionine-adenosyltransferases (SAM), ACC synthases, MTA nucleosidases and MTR kinases. The latter part of the pathway, leading to the formation of KMB, has proven elusive. The conversion of KMB to methionine appears to occur rapidly as KMB does not seem to accumulate in plants. Recently, an enzyme from rice catalyzing the Fe2+-acireductone dioxygenase step (EC 1.13.11.54) has been isolated. This enzyme appears to have a preference for Fe2+ rather than Ni2+ suggesting the enzyme might be involved mostly in the methionine salvage I (bacteria and plants) rather than the shunt pathway producing the cytotoxic compound 3-S-methylthiopropionate (methylthiopropionate biosynthesis) [PMID 16297065]. Review: [PMID 19946895]
